A KEGG organism pathway
Organism: Salmo salar (Atlantic salmon) (Eukaryotes > Animals > Fishes > other Teleostei)
Projected from a reference pathway through KEGG orthologs, so not all of it need apply to this organism.

[Interactions and regulation (reference wiring, genes placed by orthology)]
* ptch1 group (ptch1, 106580561 [PTCH1], 106599390 [PTCH2], 106569083 [PTCH2]) inhibits 106609776 [SMO].
* gpr161b activates 3',5'-Cyclic AMP.
* 3',5'-Cyclic AMP activates KAPCB group (KAPCB, prkacba, prkacbb, 106592286 [PKA], 106564260 [PKA], 106606839 [PKA]).
* KAPCB group binds csnk1g2 group (csnk1g2, csnk1d, kc1e, 106604944 [CSNK1A], 106611977 [CSNK1A], 106596267 [CSNK1G], 106561286 [CSNK1G], 106569837 [CSNK1G], 106573333 [CSNK1G], 106562785 [CSNK1G], 106584364 [CSNK1G], 106610228 [CSNK1D], 106595407 [CSNK1D], 106596082 [CSNK1D], 106601228 [CSNK1E], 106589542 [CSNK1E], 106609470 [CSNK1E]) and gsk3b group (gsk3b, 106574304 [GSK3B], 106586650 [GSK3B], 106575154 [GSK3B]).
* KAPCB group activates gli1 group (gli1, gli3, 106574262 [GLI2], 106575189 [GLI2], 106586430 [GLI2], 106582360 [GLI2]) by phosphorylation.
* gli1 group binds 106604342 [SUFU]/106576854 [SUFU] and 106562252 [KIF7]/106587389 [KIF7].
* The complex of arrb1 group (arrb1, 106603582 [ARRB], 106608931 [ARRB], 106567894 [ARRB], 106577890 [ARRB]) + kif3a/106592436 [KIF3A]/106612218 [KIF3A] activates gli1 group.
* kif3a/106592436 [KIF3A]/106612218 [KIF3A] binds arrb1 group.
* arrb1 group binds gpr161b.
* hhip inhibits ihh group (ihh, dhh, shhb, shha, 106574860 [IHH], 106586914 [IHH], 106575859 [IHH], 106599328 [SHH], 106578610 [SHH], 106573850 [SHH]).
* ihh group activates ptch1 group and gas1a group (gas1a, lrp2a, lrp2b, boc, 106561946 [GAS1], 106568361 [GAS1], 106594537 [GAS1], 106586206 [LRP2], 106590470 [BOC]).
* ptch1 group binds gas1a group.
* 106605723 [MEGF8]/106574911 [MEGF8] inhibits 106609776 [SMO].
* 106601086 [MGRN1]/106607363 [MGRN1] inhibits 106609776 [SMO].
* mosmo group (mosmo, CP52B, 106592731 [MOSMO], 106601686 [MOSMO], 106606731 [MOSMO]) inhibits 106609776 [SMO].
* evc/evc2 binds 106609776 [SMO].
* 106609776 [SMO] inhibits KAPCB group.
* 106609776 [SMO] binds arrb1 group.
* 106568375 [ADRBK]/106563091 [ADRBK]/106563006 [ADRBK] binds csnk1g2 group.
* 106568375 [ADRBK]/106563091 [ADRBK]/106563006 [ADRBK] activates 106609776 [SMO].
* csnk1g2 group activates 106609776 [SMO] by phosphorylation.
* gli1 group represses expression of gli1 group, ptch1 group, hhip, ccnd1 group (ccnd1, CCND2, ccnd2, 106561617 [CCND1], 106562055 [CCND1], 106587137 [CCND1], 106601568 [CCND2], 106606904 [CCND2], 106561356 [CCND2], 106576262 [CCND2]) and 106599248 [BCL2] group (106599248 [BCL2], 106569189 [BCL2], 106579593 [BCL2], 106590353 [BCL2]).
* cul1b/106569218 [CUL1]/106599302 [CUL1] binds FBW1B/106604789 [FBXW1_11].
* The complex of cul1b/106569218 [CUL1]/106599302 [CUL1] + FBW1B/106604789 [FBXW1_11] ubiquitinates gli1 group.
* 106588327 [SMURF] group (106588327 [SMURF], 106601396 [SMURF], 106607065 [SMURF], 106564903 [SMURF]) ubiquitinates ptch1 group.
* The complex of 106600593 [CUL3] group (106600593 [CUL3], 106580681 [CUL3], 106569638 [CUL3], 106612448 [CUL3]) + spop group (spop, 106601600 [SPOP], 106601601 [SPOP], 106579088 [SPOP]) ubiquitinates 106604342 [SUFU]/106576854 [SUFU].
* 106600593 [CUL3] group binds spop group.
* The complex of spop group + 106600593 [CUL3] group ubiquitinates gli1 group.
* gli1 group induces expression of gli1 group, ptch1 group, hhip, ccnd1 group and 106599248 [BCL2] group.

[Genes]
* 106580561: protein patched homolog 1-like [K06225]
* ptch1 (106585152): patched 1 [K06225]
* 106599390: protein patched homolog 1-like [K11101]
* 106569083: protein patched homolog 1 [K11101]
* 106609776: smoothened homolog [K06226]
* gpr161b (106581955): G protein-coupled receptor 161 [K08439]
* 106592286: cAMP-dependent protein kinase catalytic subunit alpha-like [K04345; EC 2.7.11.11]
* 106564260: cAMP-dependent protein kinase catalytic subunit alpha-like [K04345; EC 2.7.11.11]
* KAPCB (106569146): cAMP-dependent protein kinase catalytic subunit beta [K04345; EC 2.7.11.11]
* prkacba (106613442): protein kinase cAMP-activated catalytic subunit beta [K04345; EC 2.7.11.11]
* prkacbb (106599750): cAMP-dependent protein kinase catalytic subunit beta-like [K04345; EC 2.7.11.11]
* 106606839: cAMP-dependent protein kinase catalytic subunit alpha [K04345; EC 2.7.11.11]
* 106604944: casein kinase I isoform alpha [K08957; EC 2.7.11.1]
* 106611977: casein kinase I isoform alpha-like [K08957; EC 2.7.11.1]
* 106596267: casein kinase I isoform gamma-3-like [K08958; EC 2.7.11.1]
* 106561286: casein kinase I isoform gamma-1-like [K08958; EC 2.7.11.1]
* 106569837: casein kinase I isoform gamma-2-like [K08958; EC 2.7.11.1]
* 106573333: casein kinase I isoform gamma-1-like [K08958; EC 2.7.11.1]
* 106562785: casein kinase I isoform gamma-1 [K08958; EC 2.7.11.1]
* csnk1g2 (100194510): casein kinase 1 gamma 2a [K08958; EC 2.7.11.1]
* 106584364: casein kinase I isoform gamma-2-like [K08958; EC 2.7.11.1]
* 106610228: casein kinase I isoform delta-B [K08959; EC 2.7.11.1]
* csnk1d (106589616): casein kinase 1 delta [K08959; EC 2.7.11.1]
* 106595407: casein kinase I isoform delta-B-like [K08959; EC 2.7.11.1]
* 106596082: casein kinase I isoform delta-like [K08959; EC 2.7.11.1]
* 106601228: casein kinase I isoform epsilon [K08960; EC 2.7.11.1]
* kc1e (100195355): Casein kinase I isoform epsilon [K08960; EC 2.7.11.1]
* 106589542: casein kinase I isoform epsilon-like [K08960; EC 2.7.11.1]
* 106609470: casein kinase I isoform epsilon-like [K08960; EC 2.7.11.1]
* 106574304: glycogen synthase kinase-3 beta-like [K03083; EC 2.7.11.26]
* gsk3b (106582120): glycogen synthase kinase 3 beta [K03083; EC 2.7.11.26]
* 106586650: glycogen synthase kinase-3 beta [K03083; EC 2.7.11.26]
* 106575154: glycogen synthase kinase-3 beta-like [K03083; EC 2.7.11.26]
* gli1 (106566129): zinc finger protein GLI1-like [K16797]
* gli1 (106582669): GLI family zinc finger 1 [K16797]
* 106574262: zinc finger protein GLI2-like [K16798]
* 106575189: zinc finger protein GLI2-like [K16798]
* 106586430: zinc finger protein GLI2-like [K16798]
* 106582360: zinc finger protein GLI2-like [K16798]
* gli3 (106590190): GLI family zinc finger 3 [K06230]
* 106604342: suppressor of fused homolog [K06229]
* 106576854: suppressor of fused homolog [K06229]
* 106562252: kinesin-like protein kif7 [K18806]
* 106587389: kinesin-like protein kif7 [K18806]
* hhip (106610218): hedgehog interacting protein [K06231]
* 106561617: G1/S-specific cyclin-D1-like [K04503]
* 106562055: G1/S-specific cyclin-D1-like [K04503]
* 106587137: G1/S-specific cyclin-D1 [K04503]
* ccnd1 (100306852): cyclin D1 [K04503]
* 106601568: G1/S-specific cyclin-D2-like [K10151]
* 106606904: G1/S-specific cyclin-D2-like [K10151]
* 106561356: G1/S-specific cyclin-D2-like [K10151]
* CCND2 (106573197): G1/S-specific cyclin-D2 [K10151]
* 106576262: G1/S-specific cyclin-D2-like [K10151]
* ccnd2 (100195486): G1/S-specific cyclin-D2 [K10151]
* 106599248: apoptosis regulator Bcl-2-like [K02161]
* 106569189: apoptosis regulator Bcl-2-like [K02161]
* 106579593: apoptosis regulator Bcl-2-like [K02161]
* 106590353: apoptosis regulator Bcl-2-like [K02161]
* 106569218: cullin-1-like [K03347]
* cul1b (106578388): cullin-1-like [K03347]
* 106599302: cullin-1 [K03347]
* FBW1B (106603254): F-box/WD repeat-containing protein 11-like [K03362]
* 106604789: F-box/WD repeat-containing protein 11-like [K03362]
* FBW1B (106611815): F-box/WD repeat-containing protein 11 [K03362]
* FBW1B (106568099): F-box/WD repeat-containing protein 11-like [K03362]
* 106599328: tiggy-winkle hedgehog protein-like [K11988]
* 106578610: sonic hedgehog protein A-like [K11988]
* 106573850: sonic hedgehog protein A-like [K11988]
* shhb (106569233): tiggy-winkle hedgehog protein-like [K11988]
* shha (106590104): sonic hedgehog [K11988]
* 106574860: indian hedgehog B protein-like [K11989]
* ihh (106582516): indian hedgehog [K11989]
* 106586914: indian hedgehog B protein-like [K11989]
* 106575859: indian hedgehog B protein-like [K11989]
* dhh (106567047): desert hedgehog [K11990]
* boc (106579445): brother of CDO-like [K20020]
* 106590470: brother of CDO-like [K20020]
* 106561946: growth arrest-specific protein 1-like [K06232]
* gas1a (106570975): growth arrest-specific protein 1-like [K06232]
* 106568361: growth arrest-specific protein 1-like [K06232]
* 106594537: growth arrest-specific protein 1-like [K06232]
* lrp2a (106581783): LDL receptor related protein 2 [K06233]
* lrp2b (106579098): low-density lipoprotein receptor-related protein 2-like [K06233]
* 106586206: low-density lipoprotein receptor-related protein 2-like [K06233]
* mosmo (100196190): chromosome ssa28 open reading frame, human C16orf52 [K23663]
* 106592731: uncharacterized protein C16orf52 homolog B [K23663]
* 106601686: uncharacterized protein C16orf52 homolog B-like [K23663]
* 106606731: uncharacterized protein C16orf52 homolog B [K23663]
* CP52B (106609997): uncharacterized protein C16orf52 homolog B-like [K23663]
* 106605723: multiple epidermal growth factor-like domains protein 8 [K23664]
* 106574911: multiple epidermal growth factor-like domains protein 8 [K23664]
* 106601086: E3 ubiquitin-protein ligase MGRN1-like [K10604; EC 2.3.2.27]
* 106607363: probable E3 ubiquitin-protein ligase MGRN1 [K10604; EC 2.3.2.27]
* 106588327: E3 ubiquitin-protein ligase SMURF2-like [K04678; EC 2.3.2.26]
* 106601396: E3 ubiquitin-protein ligase SMURF2 [K04678; EC 2.3.2.26]
* 106607065: E3 ubiquitin-protein ligase SMURF2-like [K04678; EC 2.3.2.26]
* 106564903: E3 ubiquitin-protein ligase SMURF2-like [K04678; EC 2.3.2.26]
* 106568375: beta-adrenergic receptor kinase 2 [K00910; EC 2.7.11.15]
* 106563091: beta-adrenergic receptor kinase 2-like [K00910; EC 2.7.11.15]
* 106563006: beta-adrenergic receptor kinase 2-like [K00910; EC 2.7.11.15]
* evc (106565206): ellis-van Creveld syndrome protein-like [K19605]
* evc2 (106565205): limbin-like [K19608]
* 106603582: arrestin red cell isoform 2 [K04439]
* 106608931: arrestin red cell isoform 1-like [K04439]
* 106567894: arrestin red cell isoform 3 [K04439]
* 106577890: arrestin red cell isoform 1-like [K04439]
* arrb1 (106613326): beta-arrestin-1 [K04439]
* kif3a (106604220): kinesin family member 3A [K10394]
* 106592436: kinesin-like protein KIF3A [K10394]
* 106612218: kinesin-like protein KIF3A [K10394]
* 106600593: cullin-3-like [K03869]
* 106580681: cullin-3 [K03869]
* 106569638: cullin-3-like [K03869]
* 106612448: cullin-3-like [K03869]
* 106601600: speckle-type POZ protein [K10523]
* 106601601: speckle-type POZ protein-like A [K10523]
* 106579088: speckle-type POZ protein [K10523]
* spop (100195374): speckle-type POZ protein [K10523]

[Compounds on the reference map, across all species]
3',5'-Cyclic AMP

The pathway described above: Hedgehog signaling pathway - Salmo salar (Atlantic salmon)
KEGG pathway sasa04340
Class: Environmental Information Processing > Signal transduction

The Hedgehog (Hh) signaling pathway has numerous roles in the control of cell proliferation, tissue patterning, stem cell maintenance and development. The primary cilium is an important center for transduction of the Hedgehog signal in vertebrates. In Hh's absence, the Ptch receptor localizes to the cilium, where it inhibits Smo activation. Gli proteins are phosphorylated by PKA, CKI and GSK3B and partially degraded into truncated Gli repressor form (GliR) that suppresses Hh target gene transcription in the nucleus. In Hh's presence, Ptch disappears from the cilium, and activated Smo contributes to the translocation of the protein complex Gli, Sufu, Kif7 to ciliary tip, where Gli dissociates from the negative regulator Sufu. The production of Gli activator form (GliA) occurs and the increased nuclear accumulation of GliA results in activation transcription of Hh target genes.

[Related pathways]
* Ubiquitin mediated proteolysis
